Organism: Mucor circinelloides 1006PhL. Proteins placed by automatic annotation (unreviewed entries).

Sub-pathway: L-alpha-aminoadipate from 2-oxoglutarate
Step 1 of 5: homocitrate synthase (EC 2.3.3.14). Genes: HMPREF1544_04562 (S2JFA9), HMPREF1544_02563 (S2K5I4)
  acetyl-CoA + 2-oxoglutarate + H2O = (2R)-homocitrate + CoA + H(+) [RHEA:12929]
Step 3 of 5: homoaconitate hydratase (EC 4.2.1.36). Genes: HMPREF1544_06921 (S2J9F2)
  (2R,3S)-homoisocitrate = cis-homoaconitate + H2O [RHEA:15485]

Sub-pathway: L-lysine from L-alpha-aminoadipate (fungal route)
Step 1 of 3: L-2-aminoadipate reductase (EC 1.2.1.95); L-aminoadipate-semialdehyde dehydrogenase (EC 1.2.1.31). Genes: HMPREF1544_02567 (S2JQ60)
  (S)-2-amino-6-oxohexanoate + AMP + diphosphate + NADP(+) = L-2-aminoadipate + NADPH + ATP + H(+) [RHEA:46936]
  (S)-2-amino-6-oxohexanoate + NADP(+) + H2O = L-2-aminoadipate + NADPH + 2 H(+) [RHEA:12304]
  (S)-2-amino-6-oxohexanoate + NAD(+) + H2O = L-2-aminoadipate + NADH + 2 H(+) [RHEA:12308]
Step 3 of 3: saccharopine dehydrogenase (NAD(+), L-lysine-forming) (EC 1.5.1.7). Genes: HMPREF1544_06617 (S2J921), HMPREF1544_11019 (S2JR34)
  L-saccharopine + NAD(+) + H2O = L-lysine + 2-oxoglutarate + NADH + H(+) [RHEA:12440]

Pathway: L-lysine biosynthesis via AAA pathway (amino-acid biosynthesis) in Mucor circinelloides 1006PhL.
